Organism: Setaria italica
Source: MapMan bin assignment (PLAZA 5.0)

Component GET3 (1):
Seita.2G279500

Component GET1 (2):
Seita.4G039200 Seita.2G299100

GET4-GET5 scaffold subcomplex (2):
Seita.3G003600, Seita.5G114800

MapMan bin: Protein translocation > endoplasmic reticulum > GET post-translational insertion system
Identifier: 23.3.2
Parent bin: Protein translocation > endoplasmic reticulum
Child terms with annotated genes: Protein translocation > endoplasmic reticulum > GET post-translational insertion system > component GET3 (1); Protein translocation > endoplasmic reticulum > GET post-translational insertion system > component GET1 (2); Protein translocation > endoplasmic reticulum > GET post-translational insertion system > GET4-GET5 scaffold subcomplex (2)
